A KEGG organism pathway
Organism: Gibbsiella quercinecans (Prokaryotes > Bacteria > Enterobacteria > Gibbsiella)
Genes are placed on KEGG's reference pathway by orthology. The organism may not use every step.

[Interactions and regulation (reference wiring, genes placed by orthology)]
  Maltose activates malE.
  D-Ribose activates AWC35_02380 [rbsB] group (AWC35_02380 [rbsB], AWC35_02905 [rbsB], AWC35_03225 [rbsB], AWC35_03280 [rbsB], AWC35_06750 [rbsB], AWC35_07400 [rbsB], AWC35_09875 [rbsB], AWC35_11550 [rbsB]).
  D-Galactose activates AWC35_04410 [mglB].
  Dipeptide activates AWC35_10890 [dppA].

[Genes]
  malE (AWC35_13525): maltose ABC transporter substrate-binding protein MalE [K10108]
  AWC35_02380: ABC transporter substrate-binding protein [K10439]
  AWC35_02905: ABC transporter substrate-binding protein [K10439]
  AWC35_03225: sugar ABC transporter substrate-binding protein [K10439]
  AWC35_03280: ABC transporter substrate-binding protein [K10439]
  AWC35_06750: sugar ABC transporter substrate-binding protein [K10439]
  AWC35_07400: LacI family transcriptional regulator [K10439]
  AWC35_09875: LacI family transcriptional regulator [K10439]
  AWC35_11550: D-ribose ABC transporter substrate-binding protein [K10439]
  AWC35_04410: sugar ABC transporter substrate-binding protein [K10540]
  AWC35_10890: peptide ABC transporter substrate-binding protein [K12368]

The pathway described above: Bacterial chemotaxis - Gibbsiella quercinecans
KEGG pathway gqu02030
Class: Cellular Processes > Cell motility
